Glycerol degradation via glycerol kinase pathway in Komagataella phaffii GS115

Class: Polyol metabolism. Proteins placed by automatic annotation (unreviewed entries).

Other members. Genes: PAS_chr4_0783 (C4R8X4)
